Organism: endosymbiont of Acanthamoeba UWC8, genome GCF_000730245.1 (Alphaproteobacteria); 6 of 27 orthologous groups of one pathway present.

- GspD, Type II/type III secretion systems/type IV pilus secretin GspD/PulD/PilQ/YscC/InvG/EscC/HrcC,GspD/ SctC family (COG1450): I862_RS05520 (WP_038539837.1, 614 aa)
- GspE, Type II secretion system/type IV pilus assembly ATPase GspE/PulE/PilB (COG2804): I862_RS01780 (WP_199398815.1, 629 aa)
- GspF, Type II secretion system/type IV pilus membrane platform protein GspF/PulF/PilC (COG1459): I862_RS01775 (WP_038538297.1, 399 aa)
- GspO, Type II secretion system/type IV prepilin peptidase GspO/PulO/PilD (COG1989): I862_RS05600 (WP_038539875.1, 238 aa), I862_RS06560 (WP_038540324.1, 245 aa)
- GspO, Type II secretion system/type IV prepilin peptidase GspO/PulO/PilD (COG2165): I862_RS02360 (WP_038538543.1, 252 aa), I862_RS04960 (WP_038539566.1, 242 aa), I862_RS05165 (WP_038539663.1, 796 aa), I862_RS05275 (WP_038539714.1, 245 aa), I862_RS05290 (WP_038539722.1, 235 aa), I862_RS06565 (WP_038540326.1, 315 aa), I862_RS07810 (WP_052646328.1, 246 aa)
- PilF, Type IV pilus assembly pilotin PilF, contains TPR repeats (COG3063): I862_RS04015 (WP_038539170.1, 308 aa)
Not found in this genome: EpsS (COG6003), FimT (COG4970), GspC (COG3031), GspL (COG4972), GspM (COG3166), GspN (COG6001), GspS (COG6002), ComE (COG4796), PulJ (COG4795), PilO (COG3167), FimV (COG3170), PilA (COG4969), PilE (COG4968), PilJ (COG6004), PilT (COG2805), PilV (COG4967), PilW (COG4966), PilX (COG4726), PilY1 (COG3419), PilX2 (COG6006), PilY2 (COG6005)

Pathway or system: Type II secretion/Type IV pili.
